One subsystem of EMBL GEMs Actinoplanes awajinensis subsp mycoplanecinus NRRL B 16712, a genome-scale metabolic model of Actinoplanes awajinensis subsp mycoplanecinus NRRL B 16712: 25 reactions and 45 genes.
The model file names no subsystems; reactions are grouped by the subsystem or pathway that their identifiers have in BiGG, VMH, KEGG or MetaCyc, so a group may be only a fragment of its pathway.

reaction | equation | compartment | EC | gene rule | PMID
Alcohol dehydrogenase (ethanol, NADP) | Ethanol + NADP+ <-> Acetaldehyde + H+ + NADPH | cytosol | 1.1.1.1, 1.1.1.184, 1.1.1.2 | WP_067699312.1 or WP_067707665.1 | -
Enolase | D-Glycerate 2-phosphate <-> H2O + Phosphoenolpyruvate | cytosol | 4.2.1.11 | WP_067688688.1 or WP_067691262.1 | -
Pyruvate kinase | ADP + H+ + Phosphoenolpyruvate -> ATP + Pyruvate | cytosol | 2.7.1.40 | WP_067683738.1 or WP_067704338.1 | -
Pyruvate dehydrogenase | CoA + NAD+ + Pyruvate -> Acetyl-CoA + CO2 + NADH | cytosol | 2.3.1.12 | (WP_067683710.1 and WP_067701577.1 and WP_067704769.1) or (WP_067684905.1 and WP_067704767.1 and WP_083970783.1) | -
Pyruvate-ferredoxin oxidoreductase | CoA + Pyruvate + 2 Oxidized ferredoxin -> Acetyl-CoA + CO2 + H+ + 2 Reduced ferredoxin | cytosol | 1.2.7.1, 1.2.7.11 | WP_067706012.1 | -
Phosphoenolpyruvate synthase | ATP + H2O + Pyruvate -> AMP + 2 H+ + Phosphoenolpyruvate + Phosphate | cytosol | 2.7.9.2 | WP_067691041.1 | -
Glycine-cleavage complex | NAD+ + Dihydrolipolprotein -> H+ + NADH + Lipoylprotein | cytosol | 1.8.1.4 | WP_067704767.1 or (WP_067687154.1 and WP_067702215.1) | -
Hexokinase (D-glucose:ATP) | ATP + D-Glucose -> ADP + D-Glucose 6-phosphate + H+ | cytosol | 2.7.1.2 | WP_067685535.1 or WP_067686423.1 or WP_067692176.1 or WP_067704650.1 or WP_083972176.1 | -
Glucose-6-phosphate isomerase | D-Glucose 6-phosphate <-> D-Fructose 6-phosphate | cytosol | 5.3.1.9 | WP_067703997.1 | -
Fructose 6-phosphate aldolase | D-Fructose 6-phosphate <-> Dihydroxyacetone + Glyceraldehyde 3-phosphate | cytosol | 4.1.2 | - | -
Fructose-bisphosphate aldolase | D-Fructose 1,6-bisphosphate <-> Dihydroxyacetone phosphate + Glyceraldehyde 3-phosphate | cytosol | 4.1.2.13 | WP_067698800.1 or WP_067701735.1 or WP_067702405.1 or WP_067706001.1 | -
Triose-phosphate isomerase | Dihydroxyacetone phosphate <-> Glyceraldehyde 3-phosphate | cytosol | 5.3.1.1 | WP_067704206.1 | -
Glyceraldehyde-3-phosphate dehydrogenase | Glyceraldehyde 3-phosphate + NAD+ + Phosphate <-> 3-Phospho-D-glyceroyl phosphate + H+ + NADH | cytosol | 1.2.1.59 | WP_067683632.1 or WP_067696393.1 or WP_067704209.1 or WP_067706064.1 | -
Glyceraldehyde-3-phosphate dehydrogenase (NAD(P)+) (phosphorylating) | 3-Phospho-D-glyceroyl phosphate + H+ + NADPH -> Glyceraldehyde 3-phosphate + NADP+ + Phosphate | cytosol | 1.2.1.59 | WP_067706064.1 | -
Phosphoglycerate kinase | 3-Phospho-D-glycerate + ATP <-> 3-Phospho-D-glyceroyl phosphate + ADP | cytosol | 2.7.2.3 | WP_083972427.1 | -
Phosphofructokinase | ATP + D-Fructose 6-phosphate -> ADP + D-Fructose 1,6-bisphosphate + H+ | cytosol | 2.7.1.11 | WP_067684174.1 | -
Fructose-bisphosphatase | D-Fructose 1,6-bisphosphate + H2O -> D-Fructose 6-phosphate + Phosphate | cytosol | 3.1.3.11 | WP_067708135.1 | -
PEPCK re | GTP + Oxaloacetate -> CO2 + GDP + Phosphoenolpyruvate | cytosol | 4.1.1.32 | WP_067708159.1 | -
Phosphoglycerate mutase | D-Glycerate 2-phosphate <-> 3-Phospho-D-glycerate | cytosol | 5.4.2.12 | WP_067683670.1 or WP_067697682.1 or WP_083971108.1 or WP_083972439.1 | -
1,4-alpha-glucan branching enzyme (glycogen -> bglycogen) | Glycogen -> Branching glycogen | cytosol | 2.4.1.18 | WP_067696543.1 | -
Glycogen phosphorylase | Branching glycogen + Phosphate -> D-Glucose 1-phosphate | cytosol | 2.4.1.1 | WP_067708211.1 | -
Glucose-1-phosphate adenylyltransferase | ATP + D-Glucose 1-phosphate + H+ -> ADPglucose + Diphosphate | cytosol | 2.7.7.27 | WP_067688193.1 or WP_067697542.1 | -
Glycogen synthase (ADPGlc) | ADPglucose -> ADP + Glycogen + H+ | cytosol | 2.4.1.21 | - | -
Glycogen phosphorylase | Glycogen + Phosphate -> D-Glucose 1-phosphate | cytosol | - | WP_067696543.1 or WP_067708211.1 or WP_083971099.1 | -
Glycogen debranching enzyme (bglycogen -> glycogen) | Branching glycogen -> Glycogen | cytosol | 2.4.1.18 | WP_067692977.1 | -

Genes: WP_067699312.1, WP_067707665.1, WP_067688688.1, WP_067691262.1, WP_067698800.1, WP_067701735.1, WP_067702405.1, WP_067706001.1, WP_067708135.1, WP_067683632.1, WP_067696393.1, WP_067704209.1, WP_067706064.1, WP_067704767.1, WP_067687154.1, WP_067702215.1, WP_067696543.1, WP_067708211.1, WP_083971099.1, WP_067692977.1, WP_067688193.1, WP_067697542.1, WP_067685535.1, WP_067686423.1, WP_067692176.1, WP_067704650.1, WP_083972176.1, WP_067683710.1, WP_067701577.1, WP_067704769.1, WP_067684905.1, WP_083970783.1, WP_067708159.1, WP_067684174.1, WP_067703997.1, WP_083972427.1, WP_067683670.1, WP_067697682.1, WP_083971108.1, WP_083972439.1, WP_067706012.1, WP_067691041.1, WP_067683738.1, WP_067704338.1, WP_067704206.1

Subsystem: Glycolysis / Gluconeogenesis